Mannose type O-glycan biosynthesis - Sphingomonas aliaeris
KEGG pathway sari00515
Organism: Sphingomonas aliaeris (Prokaryotes > Bacteria > Alphaproteobacteria > Sphingomonas)
Derived from the reference map by orthology, which does not show that the pathway is active here.
Class: Metabolism > Glycan biosynthesis and metabolism

Biosynthesis of mammalian O-mannosyl glycans is initiated by the transfer of mannose from mannose-P-Dol to serine or threonine residue, followed by extensions with N-acetylglucosamine (GlcNAc) and galactose (Gal) to generate core M1, M2 and M3 glycans. Core M1 and M2 glycans can then be further attached by fucose residues, sialic acid terminals and sulfatded glucuroinc acid terminals. Core M3 glycan is involved in the synthesis of alpha-dystroglycan, a heavily glycosylated protein found in muscle and brain tissues. Core M3 glycan contains a tandem repeat of ribitol 5-phosphate (Rbo5P) and -alpha3-GlcA-beta3-Xyl- repeating structures. Defects of genes encoding core glycans and modified core M3 glycans are associated with various congenital diseases, such as muscular dystrophies caused by reduced O-mannosylation of alpha-dystroglycan in skeletal muscles.

## Reactions
Dolichyl phosphate D-mannose + [Protein]-L-serine => (Man)1 (Ser/Thr)1. Dolichyl phosphate D-mannose + [Protein]-L-serine <=> Dolichyl phosphate + G13027 (R07620, EC 2.4.1.109). Catalysed by dolichyl-phosphate-mannose-protein mannosyltransferase: H5J25_05210.
